L-lysine biosynthesis via AAA pathway in Thermaurantimonas aggregans

Class: Amino-acid biosynthesis. Proteins placed by automatic annotation (unreviewed entries).

Sub-pathway: L-lysine from L-alpha-aminoadipate (fungal route)
Step 3 of 3: saccharopine dehydrogenase (NAD(+), L-lysine-forming) (EC 1.5.1.7). Genes: JCM31826_19410 (A0A401XN68)
  L-saccharopine + NAD(+) + H2O = L-lysine + 2-oxoglutarate + NADH + H(+) [RHEA:12440]
